Organism: Cardamine hirsuta
Source: MapMan bin assignment (PLAZA 5.0)

Genes assigned to this bin (1):
- CARHR281890

MapMan bin: Photosynthesis > photophosphorylation > ATP synthase complex > membrane CF0 subcomplex > subunit c
Identifier: 1.1.9.1.4
Parent bin: Photosynthesis > photophosphorylation > ATP synthase complex > membrane CF0 subcomplex
